Organism: Coffea canephora
Source: MapMan bin assignment (PLAZA 5.0)

Genes assigned to this bin (1):
- Cc10_g01790

MapMan bin: Photosynthesis > photophosphorylation > photosystem II > repair and reassembly cycle > assembly factor (LQY1)
Identifier: 1.1.1.4.9
Parent bin: Photosynthesis > photophosphorylation > photosystem II > repair and reassembly cycle
